Gut microbiome atlas model msp_1428: genome-scale metabolic model of unclassified Lachnospiraceae (metagenomic species pangenome msp_1428)
An automatically built model of a metagenomic species pangenome from the Human Gut Microbiome Atlas. It has no gene rules.

The model has 996 reactions, 1080 metabolites and 0 genes. Metabolites by compartment: cytosol 958, boundary 121, extracellularC 1.
The model file names no subsystems; reactions are grouped by the subsystem or pathway that their identifiers have in BiGG, VMH, KEGG or MetaCyc, so a group may be only a fragment of its pathway.

Subsystems (reactions, genes):
- Reactions with no subsystem: 276, 0
- Transport: 121, 0
- Exchange and demand reactions: 114, 0
- Purine metabolism: 38, 0
- Cysteine and methionine metabolism: 19, 0
- Glycolysis / Gluconeogenesis: 18, 0
- Pyrimidine metabolism: 17, 0
- Porphyrin and chlorophyll metabolism: 16, 0
- Glycine, serine and threonine metabolism: 14, 0
- Fructose and mannose metabolism: 13, 0
- Arginine and proline metabolism: 12, 0
- Phenylalanine, tyrosine and tryptophan biosynthesis: 12, 0
- Amino sugar and nucleotide sugar metabolism: 11, 0
- Pentose phosphate pathway: 11, 0
- Aminoacyl-tRNA biosynthesis: 11, 0
- Alanine, aspartate and glutamate metabolism: 10, 0
- Fatty acid biosynthesis: 10, 0
- Valine, leucine and isoleucine degradation: 10, 0
- Terpenoid backbone biosynthesis: 10, 0
- Lysine biosynthesis: 10, 0
- Starch and sucrose metabolism: 9, 0
- Glycerophospholipid metabolism: 9, 0
- Pantothenate and CoA biosynthesis: 8, 0
- Pyruvate metabolism: 8, 0
- Thiamine metabolism: 8, 0
- Galactose metabolism: 8, 0
- Primary bile acid biosynthesis: 8, 0
- Glyoxylate and dicarboxylate metabolism: 7, 0
- Valine, leucine and isoleucine biosynthesis: 7, 0
- Nicotinate and nicotinamide metabolism: 6, 0
- Pentose and glucuronate interconversions: 6, 0
- Folate biosynthesis: 6, 0
- Glycerolipid metabolism: 6, 0
- Butanoate metabolism: 6, 0
- One carbon pool by folate: 6, 0
- Benzoate degradation: 6, 0
- Peptidoglycan biosynthesis: 6, 0
- Phenylalanine metabolism: 5, 0
- Chloroalkane and chloroalkene degradation: 5, 0
- Riboflavin metabolism: 4, 0
- Streptomycin biosynthesis: 4, 0
- Citrate cycle (TCA cycle): 4, 0
- Methane metabolism: 4, 0
- Histidine metabolism: 4, 0
- Steroid hormone biosynthesis: 4, 0
- Vitamin B6 metabolism: 3, 0
- D-Glutamine and D-glutamate metabolism: 3, 0
- Sulfur metabolism: 3, 0
- Nitrogen metabolism: 3, 0
- Propanoate metabolism: 3, 0
- Sphingolipid metabolism: 3, 0
- Nitrotoluene degradation: 3, 0
- Drug metabolism - other enzymes: 3, 0
- Taurine and hypotaurine metabolism: 2, 0
- D-Alanine metabolism: 2, 0
- Synthesis and degradation of ketone bodies: 2, 0
- Glutathione metabolism: 2, 0
- Ubiquinone and other terpenoid-quinone biosynthesis: 2, 0
- Carbon fixation in photosynthetic organisms: 2, 0
- Biotin metabolism: 2, 0
- Inositol phosphate metabolism: 2, 0
- L-idonate degradation: 2, 0
- Phosphonate and phosphinate metabolism: 2, 0
- Tyrosine metabolism: 2, 0
- Tryptophan metabolism: 2, 0
- Lysine degradation: 2, 0
- Butirosin and neomycin biosynthesis: 2, 0
- Biosynthesis of vancomycin group antibiotics: 2, 0
- Naphthalene degradation: 2, 0
- Fatty Acid Degradation: 2, 0
- (aminomethyl)phosphonate degradation: 1, 0
- pyruvate fermentation to acetate and lactate I: 1, 0
- superoxide radicals degradation: 1, 0
- superpathway of chorismate metabolism: 1, 0
- beta-Alanine metabolism: 1, 0
- choline-O-sulfate degradation: 1, 0
- Toluene degradation: 1, 0
- D-arabinose degradation II: 1, 0
- sedoheptulose bisphosphate bypass: 1, 0
- Caprolactam degradation: 1, 0
- L-lysine biosynthesis I: 1, 0
- Ascorbate and aldarate metabolism: 1, 0
- superpathway of seleno-compound metabolism: 1, 0
- enterobacterial common antigen biosynthesis: 1, 0
- Selenocompound metabolism: 1, 0
- lactose degradation II: 1, 0
- Chlorocyclohexane and chlorobenzene degradation: 1, 0
- Limonene and pinene degradation: 1, 0
- Polyketide sugar unit biosynthesis: 1, 0
- Biosynthesis of ansamycins: 1, 0
- hydrogen oxidation II (aerobic, NAD): 1, 0
- N-Glycan biosynthesis: 1, 0
- Fatty acid elongation: 1, 0
- Ether lipid metabolism: 1, 0
- hydrogen oxidation III (anaerobic, NADP): 1, 0
- UREA CYCLE: 1, 0
- Biosynthesis of unsaturated fatty acids: 1, 0
- superpathway of cytosolic glycolysis (plants), pyruvate dehydrogenase and TCA cycle: 1, 0
- ketogluconate metabolism: 1, 0
- ATP biosynthesis: 1, 0
- L-leucine degradation I: 1, 0

Biomass reaction Biomass_Bacteria: 54.613 H2O + 59.98 ATP + 0.001787 NAD + 4.5e-05 NADH + 0.000335 NADPH + 0.000112 NADP + 0.000168 CoA + 0.01128 NH3 + 0.000223 FAD + 0.000223 Pyridoxal phosphate + 0.000223 S-Adenosyl-L-methionine + 0.000279 Acetyl-CoA + 0.2557 L-Glutamate + 0.000223 Heme + 0.003008 Mn2+ + 0.5953 Glycine + 0.003008 Zn2+ + 0.4991 L-Alanine + 0.2091 GTP + 0.3334 L-Lysine + 0.2342 L-Aspartate + 0.000223 GSH + 0.00376 Sulfate + 0.2874 L-Arginine + 0.1298 CTP + 0.2557 L-Glutamine + 0.2097 L-Serine + 0.000223 TPP + 0.003008 Cu2+ + 0.1493 L-Methionine + 0.1401 UTP + 0.004512 Ca2+ + 0.05523 L-Tryptophan + 0.18 L-Phenylalanine + 0.134 L-Tyrosine + 3.1e-05 Malonyl-CoA + 9.8e-05 Succinyl-CoA + 0.08899 L-Cysteine + 0.000223 Tetrahydrofolate + 0.004512 Cl- + 0.4378 L-Leucine + 0.02481 dATP + 0.03327 Putrescine + 0.0921 L-Histidine + 0.000223 5-10-Methylenetetrahydrofolate + 0.2148 L-Proline + 0.2342 L-Asparagine + 0.003008 Co2+ + 0.4119 L-Valine + 0.2465 L-Threonine + 0.000223 10-Formyltetrahydrofolate + 0.000223 Chorismate + 0.000223 Riboflavin + 0.02561 dGTP + 0.007519 Mg + 0.006744 Spermidine + 0.2823 L-Isoleucine + 0.000223 5-Methyltetrahydrofolate + 0.02561 dCTP + 0.02481 TTP + 0.000223 Siroheme + 5.5e-05 Bactoprenyl diphosphate + 0.006767 Fe2+ + 0.006767 fe3 + 0.001345 two linked disacharide tripeptide murein units (uncrosslinked, middle of chain) + 0.000605 two disacharide linked murein units, tripeptide crosslinked tetrapeptide (A2pm->D-ala) (middle of chain) + 0.005381 two linked disacharide tetrapeptide murein units (uncrosslinked, middle of chain) + 0.005448 two disacharide linked murein units, tetrapeptide corsslinked tetrapeptide (A2pm->D-ala) (middle of chain) + 0.000673 three disacharide linked murein units (tetrapeptide crosslinked tetrapeptide (A2pm->D-ala) & tetrapeptide corsslinked tetrapeptide (A2pm->D-ala)) (middle of chain) => 59.81 ADP + 58.8062 Phosphate + 0.7498 PPi + 59.81 H+ + Biomass